Organism: Chenopodium quinoa
Source: MapMan bin assignment (MapMan store resource 546)

Genes assigned to this bin (2):
- aur62017667-ra
- aur62015204-ra

MapMan bin: RNA biosynthesis > RNA polymerase II-dependent transcription > transcription elongation > SPT6-IWS1 transcription elongation complex > component IWS1
Identifier: 15.3.5.4.2
Parent bin: RNA biosynthesis > RNA polymerase II-dependent transcription > transcription elongation > SPT6-IWS1 transcription elongation complex
